Organism: Actinidia chinensis
Source: PlantRegMap (part 5 of 5)
Method: promoter scan with the factor's binding motif, no further support

Genes with the motif in their promoter, continued:
Achn312201, Achn312241, Achn312271, Achn312281, Achn312291, Achn312301, Achn312341, Achn312351, Achn312371, Achn312401, Achn312421, Achn312431, Achn312471, Achn312501, Achn312551, Achn312561, Achn312571, Achn312581, Achn312591, Achn312611, Achn312631, Achn312651, Achn312681, Achn312691, Achn312771,
Achn312821, Achn312901, Achn312921, Achn312981, Achn313011, Achn313041, Achn313051, Achn313081, Achn313101, Achn313161, Achn313181, Achn313201, Achn313241, Achn313251, Achn313371, Achn313391, Achn313431, Achn313461, Achn313481, Achn313511, Achn313521, Achn313531, Achn313541, Achn313581, Achn313691,
Achn313711, Achn313721, Achn313751, Achn313761, Achn313771, Achn313851, Achn313861, Achn313881, Achn313921, Achn313931, Achn313941, Achn313951, Achn313971, Achn314011, Achn314071, Achn314111, Achn314121, Achn314131, Achn314161, Achn314171, Achn314191, Achn314211, Achn314231, Achn314321, Achn314341,
Achn314441, Achn314471, Achn314481, Achn314521, Achn314561, Achn314771, Achn314791, Achn314821, Achn314831, Achn314881, Achn314901, Achn314991, Achn315011, Achn315051, Achn315071, Achn315081, Achn315091, Achn315101, Achn315121, Achn315131, Achn315191, Achn315221, Achn315271, Achn315291, Achn315331,
Achn315351, Achn315391, Achn315401, Achn315431, Achn315491, Achn315501, Achn315511, Achn315521, Achn315541, Achn315551, Achn315591, Achn315631, Achn315671, Achn315711, Achn315791, Achn315801, Achn315841, Achn315891, Achn315931, Achn316031, Achn316051, Achn316071, Achn316101, Achn316141, Achn316161,
Achn316231, Achn316291, Achn316311, Achn316331, Achn316341, Achn316371, Achn316401, Achn316411, Achn316421, Achn316501, Achn316511, Achn316521, Achn316601, Achn316641, Achn316721, Achn316751, Achn316871, Achn316981, Achn317061, Achn317071, Achn317091, Achn317181, Achn317271, Achn317281, Achn317341,
Achn317351, Achn317421, Achn317431, Achn317471, Achn317511, Achn317521, Achn317541, Achn317551, Achn317561, Achn317571, Achn317591, Achn317621, Achn317631, Achn317651, Achn317681, Achn317711, Achn317741, Achn317761, Achn317781, Achn317801, Achn317821, Achn317841, Achn317971, Achn318001, Achn318011,
Achn318021, Achn318051, Achn318061, Achn318091, Achn318101, Achn318111, Achn318191, Achn318231, Achn318241, Achn318251, Achn318281, Achn318301, Achn318341, Achn318371, Achn318381, Achn318411, Achn318421, Achn318471, Achn318491, Achn318511, Achn318551, Achn318561, Achn318611, Achn318641, Achn318671,
Achn318721, Achn318831, Achn318861, Achn318871, Achn318901, Achn318921, Achn318951, Achn318971, Achn318991, Achn319001, Achn319011, Achn319041, Achn319051, Achn319141, Achn319181, Achn319211, Achn319261, Achn319281, Achn319311, Achn319321, Achn319341, Achn319351, Achn319371, Achn319401, Achn319451,
Achn319471, Achn319561, Achn319571, Achn319591, Achn319631, Achn319661, Achn319681, Achn319691, Achn319721, Achn319761, Achn319771, Achn319831, Achn319891, Achn319961, Achn319971, Achn320011, Achn320041, Achn320061, Achn320071, Achn320101, Achn320131, Achn320171, Achn320181, Achn320241, Achn320281,
Achn320341, Achn320351, Achn320371, Achn320381, Achn320391, Achn320411, Achn320431, Achn320511, Achn320561, Achn320581, Achn320601, Achn320611, Achn320631, Achn320671, Achn320691, Achn320721, Achn320861, Achn320901, Achn320911, Achn320941, Achn320951, Achn320961, Achn321001, Achn321031, Achn321051,
Achn321061, Achn321111, Achn321131, Achn321171, Achn321271, Achn321301, Achn321371, Achn321381, Achn321441, Achn321461, Achn321511, Achn321521, Achn321531, Achn321571, Achn321621, Achn321701, Achn321751, Achn321761, Achn321771, Achn321881, Achn321911, Achn321951, Achn321971, Achn322021, Achn322121,
Achn322161, Achn322171, Achn322181, Achn322201, Achn322211, Achn322251, Achn322281, Achn322291, Achn322301, Achn322341, Achn322431, Achn322451, Achn322541, Achn322551, Achn322621, Achn322631, Achn322701, Achn322731, Achn322751, Achn322761, Achn322771, Achn322811, Achn322821, Achn322831, Achn322841,
Achn322871, Achn322881, Achn322911, Achn322931, Achn322991, Achn323011, Achn323021, Achn323041, Achn323061, Achn323071, Achn323081, Achn323101, Achn323111, Achn323121, Achn323131, Achn323141, Achn323171, Achn323211, Achn323221, Achn323241, Achn323261, Achn323281, Achn323411, Achn323421, Achn323441,
Achn323471, Achn323541, Achn323651, Achn323661, Achn323681, Achn323731, Achn323771, Achn323781, Achn323811, Achn323841, Achn323871, Achn323901, Achn323921, Achn323941, Achn323971, Achn324011, Achn324081, Achn324091, Achn324131, Achn324161, Achn324211, Achn324221, Achn324251, Achn324291, Achn324321,
Achn324371, Achn324391, Achn324401, Achn324441, Achn324451, Achn324461, Achn324471, Achn324581, Achn324631, Achn324661, Achn324681, Achn324691, Achn324721, Achn324751, Achn324771, Achn324781, Achn324851, Achn324971, Achn325041, Achn325091, Achn325111, Achn325201, Achn325211, Achn325241, Achn325321,
Achn325331, Achn325341, Achn325411, Achn325471, Achn325481, Achn325511, Achn325591, Achn325691, Achn325741, Achn325751, Achn325761, Achn325771, Achn325791, Achn325821, Achn325881, Achn325911, Achn325961, Achn326041, Achn326081, Achn326101, Achn326111, Achn326131, Achn326231, Achn326241, Achn326251,
Achn326271, Achn326321, Achn326371, Achn326401, Achn326411, Achn326441, Achn326461, Achn326511, Achn326521, Achn326601, Achn326611, Achn326621, Achn326631, Achn326661, Achn326721, Achn326741, Achn326751, Achn326761, Achn326851, Achn326901, Achn326951, Achn327011, Achn327071, Achn327111, Achn327141,
Achn327151, Achn327161, Achn327171, Achn327191, Achn327221, Achn327231, Achn327251, Achn327291, Achn327321, Achn327381, Achn327511, Achn327551, Achn327561, Achn327571, Achn327601, Achn327631, Achn327741, Achn327781, Achn327791, Achn327811, Achn327881, Achn327981, Achn328011, Achn328041, Achn328081,
Achn328091, Achn328101, Achn328131, Achn328191, Achn328211, Achn328321, Achn328371, Achn328381, Achn328451, Achn328531, Achn328541, Achn328591, Achn328611, Achn328621, Achn328671, Achn328691, Achn328701, Achn328711, Achn328731, Achn328781, Achn328791, Achn328801, Achn328811, Achn328881, Achn328911,
Achn328951, Achn328981, Achn329001, Achn329011, Achn329041, Achn329051, Achn329061, Achn329121, Achn329131, Achn329221, Achn329231, Achn329241, Achn329251, Achn329261, Achn329301, Achn329311, Achn329321, Achn329341, Achn329351, Achn329361, Achn329381, Achn329441, Achn329461, Achn329491, Achn329501,
Achn329511, Achn329541, Achn329551, Achn329591, Achn329611, Achn329621, Achn329641, Achn329661, Achn329691, Achn329701, Achn329711, Achn329731, Achn329741, Achn329831, Achn329871, Achn329881, Achn330041, Achn330051, Achn330081, Achn330121, Achn330191, Achn330231, Achn330241, Achn330251, Achn330281,
Achn330351, Achn330361, Achn330371, Achn330421, Achn330431, Achn330461, Achn330531, Achn330551, Achn330621, Achn330631, Achn330651, Achn330661, Achn330681, Achn330721, Achn330741, Achn330751, Achn330761, Achn330771, Achn330791, Achn330821, Achn330831, Achn330841, Achn330881, Achn330891, Achn330911,
Achn330921, Achn330931, Achn330961, Achn331011, Achn331021, Achn331051, Achn331131, Achn331141, Achn331151, Achn331171, Achn331211, Achn331221, Achn331231, Achn331271, Achn331311, Achn331361, Achn331371, Achn331381, Achn331431, Achn331441, Achn331481, Achn331491, Achn331521, Achn331531, Achn331591,
Achn331601, Achn331611, Achn331661, Achn331681, Achn331691, Achn331701, Achn331761, Achn331771, Achn331781, Achn331801, Achn331841, Achn331871, Achn331891, Achn331921, Achn331941, Achn331961, Achn331971, Achn332041, Achn332061, Achn332121, Achn332151, Achn332171, Achn332221, Achn332231, Achn332271,
Achn332291, Achn332321, Achn332351, Achn332371, Achn332401, Achn332441, Achn332451, Achn332461, Achn332511, Achn332551, Achn332581, Achn332611, Achn332671, Achn332681, Achn332701, Achn332721, Achn332731, Achn332751, Achn332761, Achn332841, Achn332921, Achn332941, Achn332951, Achn332971, Achn333031,
Achn333041, Achn333061, Achn333071, Achn333111, Achn333121, Achn333131, Achn333181, Achn333221, Achn333241, Achn333321, Achn333361, Achn333401, Achn333421, Achn333441, Achn333481, Achn333501, Achn333551, Achn333561, Achn333571, Achn333611, Achn333641, Achn333651, Achn333701, Achn333751, Achn333791,
Achn333811, Achn333971, Achn333981, Achn334011, Achn334031, Achn334061, Achn334101, Achn334191, Achn334251, Achn334301, Achn334311, Achn334401, Achn334431, Achn334621, Achn334641, Achn334671, Achn334751, Achn334791, Achn334801, Achn334821, Achn334851, Achn334861, Achn334931, Achn334971, Achn334981,
Achn334991, Achn335071, Achn335101, Achn335221, Achn335231, Achn335241, Achn335271, Achn335281, Achn335311, Achn335361, Achn335401, Achn335491, Achn335551, Achn335581, Achn335601, Achn335641, Achn335651, Achn335691, Achn335731, Achn335781, Achn335801, Achn335811, Achn335831, Achn335891, Achn336061,
Achn336071, Achn336081, Achn336091, Achn336131, Achn336161, Achn336181, Achn336191, Achn336201, Achn336211, Achn336291, Achn336351, Achn336361, Achn336381, Achn336391, Achn336411, Achn336441, Achn336491, Achn336561, Achn336581, Achn336591, Achn336601, Achn336631, Achn336641, Achn336671, Achn336691,
Achn336711, Achn336721, Achn336741, Achn336851, Achn336911, Achn336921, Achn336951, Achn336961, Achn336981, Achn336991, Achn337061, Achn337071, Achn337111, Achn337201, Achn337211, Achn337231, Achn337241, Achn337281, Achn337291, Achn337341, Achn337351, Achn337411, Achn337421, Achn337461, Achn337471,
Achn337481, Achn337541, Achn337581, Achn337591, Achn337741, Achn337751, Achn337781, Achn337891, Achn337901, Achn337941, Achn337991, Achn338021, Achn338061, Achn338091, Achn338141, Achn338231, Achn338281, Achn338291, Achn338321, Achn338341, Achn338361, Achn338421, Achn338491, Achn338501, Achn338611,
Achn338641, Achn338661, Achn338671, Achn338691, Achn338711, Achn338721, Achn338731, Achn338841, Achn338861, Achn338881, Achn338941, Achn338991, Achn339001, Achn339011, Achn339051, Achn339061, Achn339071, Achn339081, Achn339101, Achn339151, Achn339161, Achn339211, Achn339261, Achn339281, Achn339301,
Achn339311, Achn339361, Achn339371, Achn339381, Achn339431, Achn339461, Achn339471, Achn339481, Achn339501, Achn339511, Achn339611, Achn339631, Achn339661, Achn339681, Achn339711, Achn339741, Achn339801, Achn339831, Achn339861, Achn339871, Achn339951, Achn339971, Achn340001, Achn340061, Achn340161,
Achn340171, Achn340211, Achn340241, Achn340251, Achn340281, Achn340401, Achn340431, Achn340481, Achn340491, Achn340501, Achn340551, Achn340571, Achn340641, Achn340661, Achn340701, Achn340741, Achn340851, Achn340921, Achn340951, Achn340961, Achn340991, Achn341161, Achn341181, Achn341191, Achn341251,
Achn341381, Achn341421, Achn341451, Achn341521, Achn341531, Achn341541, Achn341551, Achn341561, Achn341571, Achn341621, Achn341651, Achn341711, Achn341731, Achn341781, Achn341871, Achn341931, Achn341951, Achn342011, Achn342061, Achn342091, Achn342101, Achn342121, Achn342141, Achn342211, Achn342271,
Achn342291, Achn342321, Achn342431, Achn342441, Achn342451, Achn342491, Achn342601, Achn342721, Achn342741, Achn342821, Achn342831, Achn342901, Achn342911, Achn342941, Achn342971, Achn342981, Achn343021, Achn343031, Achn343061, Achn343081, Achn343121, Achn343131, Achn343141, Achn343151, Achn343181,
Achn343191, Achn343201, Achn343211, Achn343221, Achn343261, Achn343281, Achn343311, Achn343321, Achn343351, Achn343441, Achn343471, Achn343551, Achn343611, Achn343621, Achn343671, Achn343711, Achn343761, Achn343781, Achn343811, Achn343841, Achn343851, Achn343921, Achn343931, Achn344001, Achn344011,
Achn344071, Achn344101, Achn344121, Achn344181, Achn344201, Achn344211, Achn344231, Achn344271, Achn344301, Achn344321, Achn344371, Achn344421, Achn344491, Achn344541, Achn344571, Achn344611, Achn344621, Achn344671, Achn344681, Achn344721, Achn344731, Achn344751, Achn344761, Achn344791, Achn344801,
Achn344831, Achn344861, Achn344881, Achn344931, Achn344941, Achn344951, Achn344961, Achn345091, Achn345171, Achn345231, Achn345301, Achn345311, Achn345381, Achn345411, Achn345421, Achn345431, Achn345451, Achn345461, Achn345491, Achn345551, Achn345561, Achn345601, Achn345651, Achn345681, Achn345751,
Achn345761, Achn345781, Achn345821, Achn345831, Achn345861, Achn345891, Achn345911, Achn345971, Achn345991, Achn346001, Achn346071, Achn346091, Achn346121, Achn346151, Achn346181, Achn346211, Achn346241, Achn346261, Achn346291, Achn346331, Achn346341, Achn346351, Achn346361, Achn346371, Achn346431,
Achn346531, Achn346621, Achn346641, Achn346651, Achn346701, Achn346721, Achn346731, Achn346741, Achn346791, Achn346801, Achn346811, Achn346821, Achn346831, Achn346861, Achn346981, Achn346991, Achn347011, Achn347021, Achn347031, Achn347041, Achn347061, Achn347081, Achn347101, Achn347111, Achn347121,
Achn347141, Achn347161, Achn347191, Achn347231, Achn347261, Achn347351, Achn347381, Achn347401, Achn347441, Achn347471, Achn347541, Achn347601, Achn347611, Achn347701, Achn347781, Achn347791, Achn347801, Achn347861, Achn347891, Achn347931, Achn347941, Achn347971, Achn347991, Achn348101, Achn348111,
Achn348121, Achn348141, Achn348151, Achn348181, Achn348231, Achn348301, Achn348331, Achn348361, Achn348371, Achn348381, Achn348431, Achn348451, Achn348461, Achn348471, Achn348491, Achn348511, Achn348561, Achn348581, Achn348641, Achn348651, Achn348661, Achn348681, Achn348691, Achn348701, Achn348711,
Achn348721, Achn348731, Achn348751, Achn348761, Achn348771, Achn348831, Achn348841, Achn348861, Achn348881, Achn348931, Achn348941, Achn348951, Achn349021, Achn349031, Achn349061, Achn349071, Achn349151, Achn349241, Achn349261, Achn349271, Achn349281, Achn349291, Achn349301, Achn349331, Achn349401,
Achn349431, Achn349461, Achn349491, Achn349501, Achn349511, Achn349551, Achn349631, Achn349661, Achn349671, Achn349691, Achn349711, Achn349721, Achn349741, Achn349791, Achn349801, Achn349881, Achn349921, Achn349931, Achn349941, Achn350071, Achn350111, Achn350151, Achn350181, Achn350191, Achn350201,
Achn350211, Achn350231, Achn350241, Achn350261, Achn350291, Achn350311, Achn350321, Achn350361, Achn350401, Achn350411, Achn350471, Achn350531, Achn350541, Achn350551, Achn350651, Achn350701, Achn350711, Achn350731, Achn350781, Achn350851, Achn350901, Achn350951, Achn351021, Achn351061, Achn351101,
Achn351111, Achn351121, Achn351131, Achn351161, Achn351191, Achn351241, Achn351251, Achn351281, Achn351301, Achn351321, Achn351331, Achn351371, Achn351381, Achn351411, Achn351431, Achn351441, Achn351451, Achn351481, Achn351491, Achn351511, Achn351521, Achn351551, Achn351631, Achn351641, Achn351751,
Achn351761, Achn351811, Achn351871, Achn351931, Achn351941, Achn351951, Achn351981, Achn351991, Achn352001, Achn352021, Achn352031, Achn352041, Achn352091, Achn352121, Achn352131, Achn352211, Achn352221, Achn352281, Achn352301, Achn352311, Achn352341, Achn352401, Achn352441, Achn352451, Achn352481,
Achn352541, Achn352561, Achn352601, Achn352651, Achn352761, Achn352771, Achn352831, Achn352851, Achn352861, Achn353001, Achn353051, Achn353061, Achn353131, Achn353231, Achn353241, Achn353281, Achn353361, Achn353391, Achn353411, Achn353431, Achn353511, Achn353571, Achn353621, Achn353641, Achn353651,
Achn353661, Achn353671, Achn353721, Achn353751, Achn353791, Achn353821, Achn353861, Achn353871, Achn353881, Achn353921, Achn353941, Achn353961, Achn353991, Achn354091, Achn354101, Achn354111, Achn354131, Achn354171, Achn354191, Achn354211, Achn354221, Achn354241, Achn354301, Achn354351, Achn354361,
Achn354411, Achn354441, Achn354461, Achn354471, Achn354521, Achn354551, Achn354571, Achn354581, Achn354591, Achn354611, Achn354651, Achn354691, Achn354701, Achn354731, Achn354741, Achn354771, Achn354791, Achn354851, Achn354901, Achn355051, Achn355071, Achn355081, Achn355101, Achn355141, Achn355151,
Achn355161, Achn355171, Achn355191, Achn355241, Achn355261, Achn355351, Achn355381, Achn355391, Achn355401, Achn355461, Achn355471, Achn355501, Achn355531, Achn355581, Achn355631, Achn355681, Achn355741, Achn355801, Achn355841, Achn355891, Achn355971, Achn356041, Achn356201, Achn356281, Achn356291,
Achn356331, Achn356351, Achn356401, Achn356411, Achn356441, Achn356531, Achn356541, Achn356581, Achn356591, Achn356621, Achn356651, Achn356661, Achn356671, Achn356681, Achn356731, Achn356741, Achn356751, Achn356761, Achn356821, Achn356851, Achn356871, Achn356901, Achn356941, Achn356951, Achn356961,
Achn356991, Achn357091, Achn357171, Achn357291, Achn357301, Achn357331, Achn357341, Achn357351, Achn357431, Achn357441, Achn357451, Achn357601, Achn357621, Achn357651, Achn357671, Achn357681, Achn357691, Achn357701, Achn357721, Achn357741, Achn357781, Achn357801, Achn357811, Achn357851, Achn357871,
Achn357891, Achn357911, Achn357981, Achn357991, Achn358041, Achn358051, Achn358121, Achn358171, Achn358181, Achn358211, Achn358251, Achn358281, Achn358321, Achn358331, Achn358341, Achn358371, Achn358441, Achn358451, Achn358501, Achn358521, Achn358541, Achn358571, Achn358591, Achn358601, Achn358641,
Achn358681, Achn358691, Achn358701, Achn358711, Achn358721, Achn358801, Achn358821, Achn358841, Achn358851, Achn358861, Achn358881, Achn358951, Achn358971, Achn359161, Achn359181, Achn359291, Achn359321, Achn359351, Achn359361, Achn359441, Achn359461, Achn359471, Achn359481, Achn359491, Achn359531,
Achn359661, Achn359711, Achn359721, Achn359731, Achn359741, Achn359771, Achn359781, Achn359791, Achn359801, Achn359841, Achn359851, Achn359881, Achn359931, Achn360041, Achn360051, Achn360111, Achn360121, Achn360131, Achn360191, Achn360201, Achn360231, Achn360241, Achn360321, Achn360411, Achn360451,
Achn360481, Achn360501, Achn360531, Achn360661, Achn360711, Achn360731, Achn360751, Achn360761, Achn360771, Achn360781, Achn360791, Achn360841, Achn360851, Achn360861, Achn360871, Achn360911, Achn360961, Achn361011, Achn361101, Achn361111, Achn361251, Achn361261, Achn361271, Achn361291, Achn361311,
Achn361351, Achn361391, Achn361401, Achn361431, Achn361441, Achn361451, Achn361531, Achn361591, Achn361661, Achn361681, Achn361691, Achn361701, Achn361741, Achn361771, Achn361851, Achn361891, Achn361901, Achn361961, Achn361981, Achn362021, Achn362131, Achn362251, Achn362311, Achn362321, Achn362361,
Achn362371, Achn362441, Achn362471, Achn362511, Achn362561, Achn362571, Achn362581, Achn362611, Achn362631, Achn362691, Achn362711, Achn362721, Achn362771, Achn362821, Achn362831, Achn362861, Achn362891, Achn362931, Achn362941, Achn363041, Achn363111, Achn363131, Achn363141, Achn363161, Achn363211,
Achn363231, Achn363251, Achn363261, Achn363391, Achn363401, Achn363411, Achn363431, Achn363441, Achn363451, Achn363501, Achn363511, Achn363521, Achn363551, Achn363581, Achn363611, Achn363651, Achn363661, Achn363691, Achn363711, Achn363721, Achn363761, Achn363781, Achn363791, Achn363801, Achn363811,
Achn363821, Achn363831, Achn363841, Achn363861, Achn363881, Achn363891, Achn363931, Achn363961, Achn363971, Achn363981, Achn364001, Achn364021, Achn364031, Achn364101, Achn364111, Achn364121, Achn364141, Achn364231, Achn364301, Achn364331, Achn364411, Achn364441, Achn364471, Achn364481, Achn364491,
Achn364501, Achn364581, Achn364601, Achn364721, Achn364781, Achn364801, Achn364871, Achn364881, Achn364891, Achn364901, Achn364911, Achn364951, Achn364971, Achn364981, Achn364991, Achn365021, Achn365031, Achn365051, Achn365081, Achn365091, Achn365131, Achn365161, Achn365171, Achn365181, Achn365191,
Achn365201, Achn365271, Achn365381, Achn365411, Achn365431, Achn365451, Achn365501, Achn365521, Achn365591, Achn365601, Achn365641, Achn365661, Achn365731, Achn365781, Achn365791, Achn365811, Achn365831, Achn365871, Achn365901, Achn365941, Achn365951, Achn365961, Achn365971, Achn365991, Achn366021,
Achn366101, Achn366111, Achn366141, Achn366151, Achn366181, Achn366231, Achn366241, Achn366321, Achn366331, Achn366351, Achn366361, Achn366421, Achn366531, Achn366581, Achn366611, Achn366651, Achn366701, Achn366721, Achn366781, Achn366821, Achn366841, Achn366861, Achn366881, Achn366891, Achn366911,
Achn366981, Achn367031, Achn367041, Achn367101, Achn367111, Achn367131, Achn367141, Achn367171, Achn367211, Achn367221, Achn367241, Achn367401, Achn367441, Achn367481, Achn367501, Achn367531, Achn367541, Achn367551, Achn367591, Achn367611, Achn367661, Achn367671, Achn367721, Achn367751, Achn367771,
Achn367791, Achn367831, Achn367851, Achn367861, Achn367901, Achn367921, Achn367931, Achn367961, Achn368021, Achn368061, Achn368081, Achn368091, Achn368111, Achn368141, Achn368241, Achn368261, Achn368291, Achn368311, Achn368341, Achn368351, Achn368391, Achn368431, Achn368541, Achn368561, Achn368591,
Achn368681, Achn368701, Achn368721, Achn368731, Achn368751, Achn368781, Achn368801, Achn368811, Achn368871, Achn368981, Achn369011, Achn369081, Achn369131, Achn369331, Achn369351, Achn369361, Achn369391, Achn369411, Achn369421, Achn369471, Achn369481, Achn369491, Achn369501, Achn369511, Achn369531,
Achn369551, Achn369561, Achn369571, Achn369611, Achn369641, Achn369661, Achn369721, Achn369731, Achn369771, Achn369781, Achn369801, Achn369831, Achn370011, Achn370041, Achn370081, Achn370111, Achn370141, Achn370181, Achn370221, Achn370231, Achn370271, Achn370281, Achn370291, Achn370311, Achn370321,
Achn370361, Achn370441, Achn370471, Achn370491, Achn370521, Achn370531, Achn370621, Achn370671, Achn370701, Achn370751, Achn370791, Achn370801, Achn370831, Achn370861, Achn370881, Achn370891, Achn370931, Achn370961, Achn370971, Achn370981, Achn370991, Achn371061, Achn371071, Achn371131, Achn371161,
Achn371171, Achn371191, Achn371211, Achn371221, Achn371241, Achn371271, Achn371281, Achn371291, Achn371301, Achn371331, Achn371411, Achn371481, Achn371511, Achn371521, Achn371531, Achn371571, Achn371581, Achn371591, Achn371651, Achn371711, Achn371731, Achn371771, Achn371841, Achn371861, Achn371891,
Achn371901, Achn371941, Achn371971, Achn372141, Achn372151, Achn372181, Achn372211, Achn372251, Achn372281, Achn372321, Achn372351, Achn372361, Achn372371, Achn372411, Achn372421, Achn372451, Achn372461, Achn372481, Achn372561, Achn372571, Achn372701, Achn372791, Achn372851, Achn372881, Achn372891,
Achn372941, Achn373001, Achn373051, Achn373131, Achn373161, Achn373171, Achn373241, Achn373261, Achn373271, Achn373301, Achn373451, Achn373511, Achn373521, Achn373541, Achn373581, Achn373661, Achn373681, Achn373721, Achn373731, Achn373741, Achn373751, Achn373771, Achn373791, Achn373841, Achn373851,
Achn373891, Achn373911, Achn373931, Achn373941, Achn373951, Achn373991, Achn374071, Achn374101, Achn374121, Achn374171, Achn374191, Achn374201, Achn374211, Achn374231, Achn374371, Achn374381, Achn374391, Achn374411, Achn374431, Achn374441, Achn374461, Achn374471, Achn374481, Achn374581, Achn374601,
Achn374621, Achn374631, Achn374651, Achn374671, Achn374721, Achn374741, Achn374761, Achn374771, Achn374791, Achn374801, Achn374851, Achn374941, Achn374951, Achn375011, Achn375021, Achn375041, Achn375161, Achn375181, Achn375251, Achn375331, Achn375341, Achn375381, Achn375411, Achn375421, Achn375451,
Achn375491, Achn375531, Achn375621, Achn375631, Achn375681, Achn375711, Achn375731, Achn375741, Achn375771, Achn375801, Achn375821, Achn375921, Achn375981, Achn376001, Achn376031, Achn376091, Achn376121, Achn376161, Achn376171, Achn376221, Achn376241, Achn376401, Achn376421, Achn376491, Achn376511,
Achn376621, Achn376661, Achn376681, Achn376691, Achn376711, Achn376781, Achn376791, Achn376801, Achn376851, Achn376911, Achn376931, Achn376941, Achn376951, Achn376961, Achn377011, Achn377031, Achn377041, Achn377141, Achn377181, Achn377221, Achn377231, Achn377261, Achn377301, Achn377331, Achn377381,
Achn377421, Achn377431, Achn377481, Achn377511, Achn377521, Achn377531, Achn377591, Achn377621, Achn377631, Achn377641, Achn377651, Achn377661, Achn377671, Achn377681, Achn377701, Achn377761, Achn377771, Achn377791, Achn377821, Achn377851, Achn377901, Achn377911, Achn377921, Achn378011, Achn378061,
Achn378081, Achn378121, Achn378151, Achn378171, Achn378181, Achn378191, Achn378201, Achn378301, Achn378351, Achn378371, Achn378391, Achn378431, Achn378531, Achn378541, Achn378561, Achn378611, Achn378731, Achn378851, Achn378861, Achn378871, Achn378891, Achn378931, Achn379001, Achn379021, Achn379051,
Achn379071, Achn379081, Achn379091, Achn379111, Achn379131, Achn379141, Achn379161, Achn379181, Achn379211, Achn379231, Achn379381, Achn379391, Achn379401, Achn379461, Achn379471, Achn379481, Achn379491, Achn379501, Achn379561, Achn379591, Achn379601, Achn379641, Achn379661, Achn379681, Achn379751,
Achn379771, Achn379781, Achn379811, Achn379851, Achn379861, Achn379881, Achn379901, Achn379961, Achn379971, Achn379981, Achn380001, Achn380061, Achn380091, Achn380101, Achn380111, Achn380221, Achn380291, Achn380311, Achn380321, Achn380361, Achn380371, Achn380391, Achn380411, Achn380421, Achn380451,
Achn380481, Achn380561, Achn380571, Achn380621, Achn380631, Achn380661, Achn380671, Achn380701, Achn380731, Achn380751, Achn380771, Achn380801, Achn380831, Achn380851, Achn380911, Achn380921, Achn380991, Achn381041, Achn381061, Achn381121, Achn381201, Achn381241, Achn381261, Achn381301, Achn381311,
Achn381321, Achn381331, Achn381351, Achn381371, Achn381381, Achn381411, Achn381431, Achn381531, Achn381541, Achn381551, Achn381561, Achn381621, Achn381661, Achn381681, Achn381691, Achn381701, Achn381711, Achn381741, Achn381791, Achn381821, Achn381911, Achn381951, Achn382031, Achn382041, Achn382071,
Achn382081, Achn382101, Achn382151, Achn382161, Achn382361, Achn382451, Achn382461, Achn382471, Achn382501, Achn382511, Achn382581, Achn382631, Achn382651, Achn382691, Achn382731, Achn382751, Achn382811, Achn382831, Achn382841, Achn382861, Achn382871, Achn382891, Achn382901, Achn382911, Achn382951,
Achn382961, Achn382991, Achn383081, Achn383111, Achn383131, Achn383151, Achn383161, Achn383201, Achn383221, Achn383241, Achn383301, Achn383331, Achn383341, Achn383351, Achn383361, Achn383381, Achn383391, Achn383431, Achn383451, Achn383501, Achn383541, Achn383581, Achn383601, Achn383611, Achn383631,
Achn383651, Achn383661, Achn383691, Achn383731, Achn383751, Achn383781, Achn383801, Achn383811, Achn383871, Achn383891, Achn383951, Achn383971, Achn383981, Achn383991, Achn384031, Achn384101, Achn384111, Achn384151, Achn384211, Achn384271, Achn384291, Achn384301, Achn384311, Achn384321, Achn384351,
Achn384371, Achn384381, Achn384391, Achn384471, Achn384491, Achn384551, Achn384561, Achn384571, Achn384611, Achn384631, Achn384671, Achn384771, Achn384891, Achn384971, Achn385031, Achn385071, Achn385131, Achn385181, Achn385191, Achn385201, Achn385231, Achn385261, Achn385291, Achn385301, Achn385321,
Achn385331, Achn385361, Achn385381, Achn385411, Achn385431, Achn385441, Achn385461, Achn385481, Achn385541, Achn385571, Achn385581, Achn385591, Achn385601, Achn385611, Achn385641, Achn385661, Achn385681, Achn385691, Achn385701, Achn385711, Achn385741, Achn385761, Achn385781, Achn385811, Achn385851,
Achn385891, Achn385901, Achn385911, Achn385931, Achn385951, Achn386011, Achn386061, Achn386071, Achn386101, Achn386261, Achn386281, Achn386311, Achn386331, Achn386351, Achn386391, Achn386401, Achn386421, Achn386441, Achn386491, Achn386501, Achn386551, Achn386571, Achn386591, Achn386631, Achn386641,
Achn386651, Achn386661, Achn386711, Achn386781, Achn386801, Achn386831, Achn386841, Achn386851, Achn386891, Achn386911, Achn386961, Achn387001, Achn387071, Achn387081, Achn387131, Achn387151, Achn387161, Achn387201, Achn387221, Achn387251, Achn387301, Achn387321, Achn387331, Achn387341, Achn387371,
Achn387451, Achn387461, Achn387531, Achn387611, Achn387621, Achn387641, Achn387651, Achn387681, Achn387691, Achn387711, Achn387721, Achn387731, Achn387801, Achn387851, Achn387871, Achn387881, Achn387901, Achn387941, Achn387951, Achn388021, Achn388031, Achn388071, Achn388111, Achn388171, Achn388401,
Achn388411, Achn388501, Achn388561, Achn388581, Achn388641, Achn388661, Achn388671, Achn388721, Achn388771, Achn388921, Achn388931, Achn388951, Achn388981, Achn388991, Achn389001, Achn389041, Achn389081, Achn389251, Achn389301, Achn389321, Achn389471, Achn389481, Achn389491, Achn389511, Achn389521,
Achn389571, Achn389601, Achn389611, Achn389641, Achn389651, Achn389661, Achn389711, Achn389751, Achn389771, Achn389851, Achn389871, Achn389891, Achn389981, Achn390041, Achn390081, Achn390091, Achn390101, Achn390131, Achn390151, Achn390161, Achn390171, Achn390221, Achn390241, Achn390251, Achn390291,
Achn390301, Achn390311, Achn390331, Achn390441, Achn390521, Achn390561, Achn390571, Achn390581, Achn390621, Achn390811, Achn390871, Achn390881, Achn390891, Achn390921, Achn390931, Achn390971, Achn391071, Achn391091, Achn391101, Achn391141, Achn391171

Regulon: Achn088031 targets
